Organism: Paracoccus zhejiangensis. Proteins placed by automatic annotation (unreviewed entries).

Sub-pathway: AMP from ADP
Step 1 of 1: adenylate kinase (EC 2.7.4.3). Genes: adk (CX676_19105, A0A2H5F381)
  AMP + ATP = 2 ADP [RHEA:12973]

Sub-pathway: AMP from adenine
Step 1 of 1: adenine phosphoribosyltransferase (EC 2.4.2.7). Genes: apt (CX676_11170, A0A2H5EZC5)
  AMP + diphosphate = 5-phospho-alpha-D-ribose 1-diphosphate + adenine [RHEA:16609]

Pathway: AMP biosynthesis via salvage pathway (purine metabolism) in Paracoccus zhejiangensis.
